Organism: Caenispirillum bisanense. Proteins placed by automatic annotation (unreviewed entries).

Member: phosphatidylglycerol--prolipoprotein diacylglyceryl transferase (EC 2.5.1.145). Genes: lgt (SAMN05421508_104236, A0A286GHZ4)
  L-cysteinyl-[prolipoprotein] + a 1,2-diacyl-sn-glycero-3-phospho-(1'-sn-glycerol) = an S-1,2-diacyl-sn-glyceryl-L-cysteinyl-[prolipoprotein] + sn-glycerol 1-phosphate + H(+) [RHEA:56712]

Pathway: lipoprotein biosynthesis (diacylglyceryl transfer) (protein modification) in Caenispirillum bisanense.
